Organism: Bordetella genomosp. 9. Proteins placed by automatic annotation (unreviewed entries).

Sub-pathway: FMN from riboflavin (ATP route)
Step 1 of 1: riboflavin kinase (EC 2.7.1.26); FAD synthase (EC 2.7.7.2). Genes: CAL13_08585 (A0A1W6YYT3), CAL26_16975 (A0A261R2Q9)
  riboflavin + ATP = FMN + ADP + H(+) [RHEA:14357]
  FMN + ATP + H(+) = FAD + diphosphate [RHEA:17237]

Pathway: FMN biosynthesis (cofactor biosynthesis) in Bordetella genomosp. 9.
